One subsystem of Path2Models BMID000000141354, a genome-scale metabolic model of Drosophila pseudoobscura pseudoobscura: 4 reactions and 8 genes.
The model assigns no subsystems; reactions are grouped by the KEGG pathway of their KEGG reaction, so a group may be only a fragment of its pathway. Arrows are two-way because the pipeline did not curate directions.

reaction | equation | compartment | EC | gene rule | PMID
alpha-N-Acetyl-D-galactosaminide N-acetylgalactosaminohydrolase | H2O + N-acetyl-alpha-D-galactosaminyl-(1->3)-N-acetyl-beta-D-galactosaminyl-(1->3)-alpha-D-galactosyl-(1->4)-beta-D-galactosyl-(1->4)-beta-D-glucosyl-(1<->1)-ceramide <-> N-acetyl-D-galactosamine + N-acetyl-beta-D-galactosaminyl-(1->3)-alpha-D-galactosyl-(1->4)-beta-D-galactosyl-(1->4)-beta-D-glucosyl-(1<->1)-ceramide | intracellular | 3.2.1.49 | Dpse_GA27712 | -
Trihexosylceramide N-acetylhexosaminohydrolase | H2O + N-acetyl-beta-D-galactosaminyl-(1->3)-alpha-D-galactosyl-(1->4)-beta-D-galactosyl-(1->4)-beta-D-glucosyl-(1<->1)-ceramide <-> N-acetyl-D-galactosamine + alpha-D-galactosyl-(1->4)-beta-D-galactosyl-(1->4)-D-glucosyl-(1<->1)-ceramide | intracellular | 3.2.1.52 | Dpse_GA12099 or Dpse_GA14705 or Dpse_GA21348 or Dpse_GA26101 | -
UDP-galactose:lactosylceramide 4II-alpha-D-galactosyltransferase | lactosyl-N-acylsphingosine + UDP-alpha-D-galactose <-> H(+) + UDP + alpha-D-galactosyl-(1->4)-beta-D-galactosyl-(1->4)-D-glucosyl-(1<->1)-ceramide | intracellular | 2.4.1.228 | Dpse_GA14400 or Dpse_GA26016 | -
Trihexosylceramide galactohydrolase | lactosyl-N-acylsphingosine + D-galactopyranose <-> H2O + alpha-D-galactosyl-(1->4)-beta-D-galactosyl-(1->4)-D-glucosyl-(1<->1)-ceramide | intracellular | 3.2.1.22, 3.2.1.47 | Dpse_GA20753 | -

Subsystem: Glycosphingolipid biosynthesis - globo series